Transport in Niastella populi 208
Subsystem of EMBL GEMs Niastella populi 208, a genome-scale metabolic model of Niastella populi 208. It holds 61 reactions and 31 genes.
The model file names no subsystems; reactions are grouped by the subsystem or pathway that their identifiers have in BiGG, VMH, KEGG or MetaCyc, so a group may be only a fragment of its pathway.

1. 2 Phosphoglycolate transport inout via proton symport (2PGLYCt6)
   H+ [extracellular space] + 2-Phosphoglycolate [extracellular space] ⇌ 2-Phosphoglycolate [cytosol] + H+ [cytosol]

2. L-arabinose transport via proton symport (ARBt2r)
   L-Arabinose [extracellular space] + H+ [extracellular space] ⇌ L-Arabinose [cytosol] + H+ [cytosol]
   Genes: WP_081170052.1

3. Calcium efflux  via ABC system (CA2abc1), EC 3.6.3, 3.6.3.8
   ATP [cytosol] + Calcium [cytosol] + H2O [cytosol] → ADP [cytosol] + H+ [cytosol] + Phosphate [cytosol] + Calcium [extracellular space]
   Genes: WP_081164726.1

4. Cadminum transport out via antiport (CD2t4)
   Cadmium [cytosol] + H+ [extracellular space] + Potassium [extracellular space] → H+ [cytosol] + Potassium [cytosol] + Cadmium [extracellular space]
   Genes: WP_081162454.1

5. Citrate transport in via Ni complex (CITt12)
   Citrate [extracellular space] + H+ [extracellular space] + Nickel [extracellular space] → Citrate [cytosol] + H+ [cytosol] + Nickel [cytosol]

6. Cobalt (Co+2) transport via diffusion (extracellular to cytoplasm) (COBALTt5)
   Co2+ [cytosol] ⇌ Co2+ [extracellular space]
   Genes: WP_081164162.1

7. Copper export via ATPase (Cut1), EC 3.6.3.4
   ATP [cytosol] + Cu2+ [cytosol] + H2O [cytosol] → ADP [cytosol] + H+ [cytosol] + Phosphate [cytosol] + Cu2+ [extracellular space]
   Genes: WP_081170083.1

8. Cytidine transport in via proton symport (CYTDt2)
   Cytidine [extracellular space] + H+ [extracellular space] → Cytidine [cytosol] + H+ [cytosol]
   Genes: WP_081169749.1

9. Diacetyl transport out via proton antiport (DACTt3)
   H+ [extracellular space] + Diacetyl [cytosol] → H+ [cytosol] + Diacetyl [extracellular space]

10. Dextrin transport in via proton symport (DEXTRINt2)
   H+ [extracellular space] + Dextrin [extracellular space] → H+ [cytosol] + Dextrin [cytosol]

11. Ethanolamine transport inout via proton symport (ETHAt6)
   Ethanolamine [extracellular space] + H+ [extracellular space] → Ethanolamine [cytosol] + H+ [cytosol]
   Genes: WP_081163413.1

12. Iron (II) transport via ABC system (FE2abc)
   ATP [cytosol] + H2O [cytosol] + Fe2+ [extracellular space] → ADP [cytosol] + Fe2+ [cytosol] + H+ [cytosol] + Phosphate [cytosol]
   Genes: WP_081164110.1 or WP_081171374.1 or (WP_081164110.1 and WP_081164175.1)

13. D-fructose transport in via proton symport (periplasm) (FRUt3)
   D-Fructose [periplasm] + H+ [periplasm] → D-Fructose [cytosol] + H+ [cytosol]
   Genes: WP_081168210.1

14. Fumarate reversible transport via symport (FUMt2r)
   Fumarate [extracellular space] + H+ [extracellular space] ⇌ Fumarate [cytosol] + H+ [cytosol]
   Genes: WP_081169814.1

15. D galactose transport in via proton symport (GALt2)
   D-Galactose [extracellular space] + H+ [extracellular space] → D-Galactose [cytosol] + H+ [cytosol]
   Genes: WP_081163672.1 or WP_081170052.1

16. Galactitol transport via PEP:Pyr PTS (GALTpts)
   Phosphoenolpyruvate [cytosol] + Galactitol [extracellular space] → Galactitol 1-phosphate [cytosol] + Pyruvate [cytosol]

17. D-galacturonate transport via proton symport, reversible (GALURt2r)
   D-Galacturonate [extracellular space] + H+ [extracellular space] ⇌ D-Galacturonate [cytosol] + H+ [cytosol]
   Genes: WP_081167098.1

18. D gluconate transport via proton symport (GLCNt2ir)
   H+ [extracellular space] + D Gluconate [extracellular space] → H+ [cytosol] + D Gluconate [cytosol]

19. D-gluconate transport via proton symport, reversible (GLCNt2r)
   D-Gluconate [extracellular space] + H+ [extracellular space] ⇌ D-Gluconate [cytosol] + H+ [cytosol]
   Genes: WP_081163706.1 or WP_081169532.1

20. D-glucuronate transport via proton symport, reversible (GLCURt2r)
   D-Glucuronate [extracellular space] + H+ [extracellular space] ⇌ D-Glucuronate [cytosol] + H+ [cytosol]
   Genes: WP_081167098.1

21. Glucan transport via ATP transporter (GLUCAN2abc)
   ATP [cytosol] + H2O [cytosol] + Beta-1,3/1,4-glucan (Barley, n=6, Glc beta1->3,4 Glc) [extracellular space] → ADP [cytosol] + H+ [cytosol] + Phosphate [cytosol] + Beta-1,3/1,4-glucan (Barley, n=6, Glc beta1->3,4 Glc) [cytosol]

22. Glucan transport via ATP transporter (GLUCANabc)
   ATP [cytosol] + H2O [cytosol] + Beta-1,3/1,4-glucan (Barley, n=4, Glc beta1->3,4 Glc) [extracellular space] → ADP [cytosol] + H+ [cytosol] + Phosphate [cytosol] + Beta-1,3/1,4-glucan (Barley, n=4, Glc beta1->3,4 Glc) [cytosol]

23. L glutamate transport via proton symport  reversible (GLUt2r)
   L-Glutamate [extracellular space] + H+ [extracellular space] ⇌ L-Glutamate [cytosol] + H+ [cytosol]
   Genes: WP_081169814.1

24. Na+/glutamate symport (GLUt4)
   L-Glutamate [extracellular space] + Sodium [extracellular space] → L-Glutamate [cytosol] + Sodium [cytosol]
   Genes: WP_081169814.1

25. Glycerol transport via uniport (facilitated diffusion) (GLYCt1)
   Glycerol [extracellular space] → Glycerol [cytosol]
   Genes: WP_081162836.1

26. GMP transport inout via proton symport (GMPt6)
   GMP [extracellular space] + H+ [extracellular space] ⇌ GMP [cytosol] + H+ [cytosol]

27. Hexadecanoate transport via proton symport (HDCAt2pp)
   H+ [periplasm] + Hexadecanoate (n-C16:0) [periplasm] → H+ [cytosol] + Hexadecanoate (n-C16:0) [cytosol]
   Genes: WP_081171044.1

28. Ydroxyphenylacetate transport in via proton symporter (HPACt2r)
   H+ [extracellular space] + 4-Hydroxyphenylacetate [extracellular space] ⇌ H+ [cytosol] + 4-Hydroxyphenylacetate [cytosol]

29. Inositol transport in via proton symport (INSTt2)
   H+ [extracellular space] + Myo-Inositol [extracellular space] ⇌ H+ [cytosol] + Myo-Inositol [cytosol]

30. Potassium ABC transporter (Kabc), EC 3.6.3.12
   ATP [cytosol] + H2O [cytosol] + Potassium [extracellular space] → ADP [cytosol] + H+ [cytosol] + Potassium [cytosol] + Phosphate [cytosol]
   Genes: WP_081163971.1 and WP_081163972.1 and WP_081163973.1

31. Potassium transport via uniport (facilitated diffusion) (Kt1)
   Potassium [extracellular space] → Potassium [cytosol]
   Genes: WP_081164837.1

32. Laminoribiose transport via ABC-transporter (LMN2abc)
   ATP [cytosol] + H2O [cytosol] + Laminaribiose [extracellular space] → ADP [cytosol] + H+ [cytosol] + Phosphate [cytosol] + Laminaribiose [cytosol]

33. L lysine transport out via proton antiport reversible (LYSt3r)
   L-Lysine [cytosol] + H+ [extracellular space] → H+ [cytosol] + L-Lysine [extracellular space]
   Genes: WP_081168714.1

34. L malate reversible transport via proton symport (MALt2r)
   H+ [extracellular space] + L-Malate [extracellular space] ⇌ H+ [cytosol] + L-Malate [cytosol]
   Genes: WP_081169814.1

35. MALTHPabc
   ATP [cytosol] + H2O [cytosol] + Maltoheptaose [extracellular space] → ADP [cytosol] + H+ [cytosol] + Maltoheptaose [cytosol] + Phosphate [cytosol]

36. Maltohexaose transport via ABC system (MALTHXabc)
   ATP [cytosol] + H2O [cytosol] + Maltohexaose [extracellular space] → ADP [cytosol] + H+ [cytosol] + Maltohexaose [cytosol] + Phosphate [cytosol]

37. Mannotetraose transport via ABC transporter (MANTTRabc)
   ATP [cytosol] + H2O [cytosol] + Mannotetraose [extracellular space] → ADP [cytosol] + H+ [cytosol] + Phosphate [cytosol] + Mannotetraose [cytosol]

38. Magnesium transport via ABC system (MG2abc), EC 3.6.3.2
   ATP [cytosol] + H2O [cytosol] + Magnesium [extracellular space] → ADP [cytosol] + H+ [cytosol] + Magnesium [cytosol] + Phosphate [cytosol]
   Genes: WP_081163930.1

39. Magnesium transport in/out via permease (no H+) (MGt5)
   Magnesium [extracellular space] → Magnesium [cytosol]
   Genes: WP_081163469.1 or WP_081164162.1

40. Manganese transport in via proton symport (MNt2)
   H+ [extracellular space] + Mn2+ [extracellular space] → H+ [cytosol] + Mn2+ [cytosol]
   Genes: WP_081158541.1 or WP_081163937.1

41. Sodium proton antiporter (H:NA is 2) (NAt3_2)
   Sodium [cytosol] + 2 H+ [extracellular space] → 2 H+ [cytosol] + Sodium [extracellular space]
   Genes: WP_081169994.1

42. Nitrate transport in via proton symport (NO3t2)
   H+ [extracellular space] + Nitrate [extracellular space] → H+ [cytosol] + Nitrate [cytosol]

43. O-antigen unit (O5) translocase (OAO5t3pp)
   H+ [periplasm] + Undecaprenyl diphosphate galactose-rhamnose-mannose-abequose-acetyl [cytosol] → H+ [cytosol] + Undecaprenyl diphosphate galactose-rhamnose-mannose-abequose-acetyl [periplasm]

44. O-antigen unit (O5) translocase (OAO5t3ex)
   Undecaprenyl diphosphate galactose-rhamnose-mannose-abequose-acetyl [periplasm] → Undecaprenyl diphosphate galactose-rhamnose-mannose-abequose-acetyl [extracellular space]

45. Octadecanoate transport via proton symport (OCDCAt2pp)
   H+ [periplasm] + Octadecanoate (n-C18:0) [periplasm] → H+ [cytosol] + Octadecanoate (n-C18:0) [cytosol]

46. Octadecenoate transport via proton symport (OCDCEAt2pp)
   H+ [periplasm] + Octadecenoate (n-C18:1) [periplasm] → H+ [cytosol] + Octadecenoate (n-C18:1) [cytosol]

47. Pdima translocase (PDIMAT)
   Phthiocerol dimycocerosate A (Mtb) [cytosol] → Phthiocerol dimycocerosate A (Mtb) [extracellular space]

48. Inorganic diphosphatase (sodium translocation) (PPANA)
   H2O [cytosol] + Sodium [cytosol] + Diphosphate [cytosol] → H+ [cytosol] + 2 Phosphate [cytosol] + Sodium [extracellular space]
   Genes: WP_081163210.1

49. Raffinose transport in via proton symport (RAFFINt2)
   H+ [extracellular space] + Raffinose [extracellular space] → H+ [cytosol] + Raffinose [cytosol]

50. Sulfate transport in via proton symport (SO4t2)
   H+ [extracellular space] + Sulfate [extracellular space] → H+ [cytosol] + Sulfate [cytosol]
   Genes: WP_081159801.1 or WP_081163631.1

51. Spermidine transport via ABC system (SPMDabc), EC 3.6.3.31
   ATP [cytosol] + H2O [cytosol] + Spermidine [extracellular space] → ADP [cytosol] + H+ [cytosol] + Phosphate [cytosol] + Spermidine [cytosol]

52. Sulfur diffusion (St)
   Sulfur [extracellular space] ⇌ Sulfur [cytosol]
   Genes: none (spontaneous)

53. Thymidine transport in via proton symport (THMDt2)
   H+ [extracellular space] + Thymidine [extracellular space] → H+ [cytosol] + Thymidine [cytosol]
   Genes: WP_081169749.1

54. Trehalose transport via PEP:Pyr PTS (TREpts), EC 2.7.1.69
   Phosphoenolpyruvate [cytosol] + Trehalose [extracellular space] → Pyruvate [cytosol] + Alpha,alpha'-Trehalose 6-phosphate [cytosol]

55. Tetradecanoate transport via proton symport (TTDCAt2pp)
   H+ [periplasm] + Tetradecanoate (n-C14:0) [periplasm] → H+ [cytosol] + Tetradecanoate (n-C14:0) [cytosol]

56. Xylotriose ABC transport (XYL3abc)
   ATP [cytosol] + H2O [cytosol] + Xylotriose [extracellular space] → ADP [cytosol] + H+ [cytosol] + Phosphate [cytosol] + Xylotriose [cytosol]

57. Oligo-xylan ABC transport (XYLANabc)
   ATP [cytosol] + H2O [cytosol] + Xylan (4 backbone units, 1 glcur side chain) [extracellular space] → ADP [cytosol] + H+ [cytosol] + Phosphate [cytosol] + Xylan (4 backbone units, 1 glcur side chain) [cytosol]

58. Xylobiose ABC transport (XYLBabc)
   ATP [cytosol] + H2O [cytosol] + Xylobiose [extracellular space] → ADP [cytosol] + H+ [cytosol] + Phosphate [cytosol] + Xylobiose [cytosol]

59. D-xylose transport in via proton symport (XYLt2)
   H+ [extracellular space] + D-Xylose [extracellular space] → H+ [cytosol] + D-Xylose [cytosol]
   Genes: WP_081168210.1 or WP_081170052.1

60. Citrate transport in via Zn complex (CITt15)
   Citrate [extracellular space] + H+ [extracellular space] + Zinc [extracellular space] → Citrate [cytosol] + H+ [cytosol] + Zinc [cytosol]

61. Zinc transport out via antiport (ZN2t4)
   Zinc [cytosol] + H+ [extracellular space] + Potassium [extracellular space] → H+ [cytosol] + Potassium [cytosol] + Zinc [extracellular space]
   Genes: WP_081162454.1